Organism: Rattus norvegicus (translated from human by orthology)
Evidence: text mining, prediction, high-throughput screens or automatic expansion of pathway diagrams; not curated as such by hand

Text-mined or predicted regulation:
1. Transcription factors without a cited paper, each regulates transcription of [this gene product]: A0A8I5ZMQ8, Egr1, Tfap2c [PAZAR, DoRothEA confidence D]; Ep300 [ENCODE-distal]

Target: Cthrc1
Identifier: Q8CG08
Protein name: Collagen triple helix repeat-containing protein 1